Propanoate degradation in Sulfuricurvum kujiense DSM 16994

Class: Organic acid metabolism. Proteins placed by automatic annotation (unreviewed entries).

Member: aconitate hydratase (EC 4.2.1.3); 2-methylisocitrate dehydratase (EC 4.2.1.99). Genes: Sulku_1185 (E4TX07)
  citrate = D-threo-isocitrate [RHEA:10336]
  (2S,3R)-3-hydroxybutane-1,2,3-tricarboxylate = 2-methyl-cis-aconitate + H2O [RHEA:17941]
